# Staphylococcus epidermidis HD75-1

Carbohydrate-active enzymes of this genome, by CAZy family (locus or protein name [GenBank protein]).
Taxonomy ID: 1282
Lineage: cellular organisms; Bacteria; Bacillati; Bacillota; Bacilli; Caryophanales; Staphylococcaceae; Staphylococcus
Glycoside Hydrolases (GH) in 12 proteins; GlycosylTransferases (GT) in 20 proteins; Carbohydrate Esterases (CE) in 1 proteins; Carbohydrate-Binding Modules (CBM) in 4 proteins

GH1 (1): HJI11_03255 (LacG) [QRI99243.1]
GH13 (1): HJI11_06185 [QRI99751.1]
GH25 (1): HJI11_11570 [QRJ00738.1]
GH32 (1): HJI11_03985 [QRJ00800.1]
GH73 (4): HJI11_02775 [QRI99148.1]; HJI11_04955 [QRI99517.1]; HJI11_01040 [QRI98819.1]; HJI11_08410 [QRJ00180.1]
GH170 (1): HJI11_02730 [QRI99139.1]
GHnc (3): HJI11_03715 [QRI99325.1]; HJI11_01610 [QRI98925.1]; HJI11_12260 [QRJ00941.1]
GT2 (3): HJI11_02450 [QRI99083.1]; HJI11_10265 [QRJ00517.1]; HJI11_09970 [QRJ00459.1]
GT4 (7): HJI11_02470 [QRI99087.1]; HJI11_11675 [QRJ00759.1]; HJI11_00990 (GtfA) [QRI98809.1]; HJI11_11280 [QRJ00687.1]; HJI11_02010 [QRI99002.1]; HJI11_06385 (BshA) [QRI99790.1]; HJI11_10675 [QRJ00595.1]
GT8 (1): HJI11_00995 (GtfB) [QRI98810.1]
GT26 (1): HJI11_10285 [QRJ00837.1]
GT28 (2): HJI11_06560 [QRI99823.1]; HJI11_08570 [QRJ00208.1]
GT51 (3): HJI11_04425 (SgtB) [QRI99455.1]; HJI11_06425 [QRI99798.1]; HJI11_05135 [QRI99551.1]
GT119 (2): HJI11_08110 [QRJ00120.1]; HJI11_03770 [QRI99336.1]
GTnc (1): HJI11_01285 [QRI98864.1]
CE9 (1): HJI11_09985 (NagA) [QRJ00462.1]
CBM50 (2): HJI11_09695 [QRJ00409.1]; HJI11_06285 (EbpS) [QRI99770.1]
CBM50+CBM50 (1): HJI11_10175 [QRJ00500.1]
CBM50+CBM50+CBM50 (1): HJI11_11285 (AaE) [QRJ00688.1]